# Lysine degradation - Bombilactobacillus bombi
KEGG pathway lbm00310
Organism: Bombilactobacillus bombi (Prokaryotes > Bacteria > Bacilli > Bombilactobacillus)
Derived from the reference map by orthology, which does not show that the pathway is active here.
Only part of this genome's gene assignments is listed here.
Class: Metabolism > Amino acid metabolism

[Reactions]
5-Oxopentanoate <=> Glutarate. 5-Oxopentanoate + NAD+ + H2O <=> Glutarate + NADH + H+ (R02401, EC 1.2.1.20). Catalysed by succinate-semialdehyde dehydrogenase / glutarate-semialdehyde dehydrogenase: DS830_05785.
Acetoacetyl-CoA => Acetyl-CoA. 2 Acetyl-CoA <=> CoA + Acetoacetyl-CoA (R00238, EC 2.3.1.9). Catalysed by acetyl-CoA C-acetyltransferase: DS830_05095.
Enzyme N6-(dihydrolipoyl)lysine => Enzyme N6-(lipoyl)lysine. Enzyme N6-(dihydrolipoyl)lysine + NAD+ <=> Enzyme N6-(lipoyl)lysine + NADH + H+ (R07618, EC 1.8.1.4). Catalysed by dihydrolipoyl dehydrogenase: lpdA (DS830_03710).
